# Taurine and hypotaurine metabolism - Purpureocillium lilacinum
KEGG pathway plj00430
Organism: Purpureocillium lilacinum (Eukaryotes > Fungi > Ascomycetes > Sordariomycetes)
Projected from a reference pathway through KEGG orthologs, so not all of it need apply to this organism.
Class: Metabolism > Metabolism of other amino acids

Reactions:
- Acetyl phosphate <=> Acetate. ATP + Acetate <=> ADP + Acetyl phosphate (R00315, EC 2.7.2.1). Catalysed by acetate kinase: PLICBS_006985 (28885425).
- L-Cysteine => 3-Sulfino-L-alanine. L-Cysteine + Oxygen <=> 3-Sulfino-L-alanine (R00893, EC 1.13.11.20). Catalysed by cysteine dioxygenase: PLICBS_000977 (28883010).
- L-Cysteate => Taurine. L-Cysteate <=> Taurine + CO2 (R01682, EC 4.1.1.15). Catalysed by glutamate decarboxylase: PLICBS_000488 (28883555), PLICBS_005340 (28884062), PLICBS_008137 (28889423), PLICBS_006192 (90643085).
- L-Glutamate => 2-Oxoglutarate. L-Glutamate + NAD+ + H2O <=> 2-Oxoglutarate + Ammonia + NADH + H+ (R00243, EC 1.4.1.2). Catalysed by glutamate dehydrogenase: PLICBS_005761 (28884513).
- Taurine => 5-L-Glutamyl-taurine. (5-L-Glutamyl)-peptide + Taurine <=> Peptide + 5-L-Glutamyl-taurine (R01687, EC 2.3.2.2). Catalysed by gamma-glutamyltranspeptidase / glutathione hydrolase: PLICBS_001838 (28886485), PLICBS_009269 (28888847), PLICBS_010492 (28891431).
- 3-Sulfino-L-alanine => Hypotaurine. 3-Sulfino-L-alanine <=> Hypotaurine + CO2 (R02466, EC 4.1.1.15). Catalysed by glutamate decarboxylase: PLICBS_000488, PLICBS_005340, PLICBS_008137, PLICBS_006192.
- Hypotaurine => Taurine. Hypotaurine + NADPH + H+ + Oxygen <=> Taurine + NADP+ + H2O (R12959, EC 1.8.1.-). Catalysed by dimethylaniline monooxygenase (N-oxide forming) / hypotaurine monooxygenase: PLICBS_005650 (28884384), PLICBS_010601 (28891314).
